Alanine and aspartate metabolism in Clostridium viride DSM 6836
Subsystem of AGORA2 Clostridium viride DSM 6836, a genome-scale metabolic model of Clostridium viride DSM 6836, version 2.01. It holds 8 reactions and 12 genes.

reaction | equation | compartment | EC | gene rule | PMID
AGTi: Alanine glyoxylate aminotransferase (irreversible) | L-alanine + glyoxylate -> Glycine + Pyruvate | cytosol | 2.6.1.44 | g.240353.CDS.1002 and unknown gene | -
ALAR: Alanine Racemase | L-alanine <-> D-alanine | cytosol | 5.1.1.1 | g.240353.CDS.1058 or g.240353.CDS.1158 | -
ALAALA: D-alanine--D-alanine ligase (EC 6.3.2.4) | 2 D-alanine + ATP -> ADP + D-Alanyl-D-alanine + proton + hydrogenphosphate | cytosol | 6.3.2.4 | - | -
ARGSL: Argininosuccinate Lyase | N(omega)-(L-Arginino)succinate <-> L-arginine + Fumarate | cytosol | 4.3.2.1 | g.240353.CDS.2203 | -
ARGSS: Argininosuccinate Synthase | L-aspartate + ATP + L-citrulline -> AMP + N(omega)-(L-Arginino)succinate + proton + Diphosphate | cytosol | 6.3.4.5 | g.240353.CDS.2246 | -
ASNS2: asparagine synthetase | L-aspartate + ATP + Ammonium -> AMP + L-asparagine + proton + Diphosphate | cytosol | 6.3.1.1 | g.240353.CDS.328 | -
r0127: L-Asparagine Amidohydrolase / Cyanoamino Acid Metabolism / Nitrogen Metabolism Ec:3.5.1.1 Ec:3.5.1.38 | L-asparagine + Water -> L-aspartate + Ammonium | cytosol | 3.5.1.38 | g.240353.CDS.151 | -
ASPTA: Aspartate Transaminase | 2-Oxoglutarate + L-aspartate <-> L-glutamate + Oxaloacetate | cytosol | 2.6.1.1 | g.240353.CDS.1636 or g.240353.CDS.1272 or g.240353.CDS.940 or g.240353.CDS.507 or g.240353.CDS.1107 | -